L-threonine biosynthesis in Methanococcoides methylutens MM1

Class: Amino-acid biosynthesis. Proteins placed by automatic annotation (unreviewed entries).

Sub-pathway: L-threonine from L-aspartate
Step 1 of 5: aspartate kinase (EC 2.7.2.4). Genes: MCMEM_0209 (A0A0E3SQI2)
  L-aspartate + ATP = 4-phospho-L-aspartate + ADP [RHEA:23776]
Step 5 of 5: threonine synthase (EC 4.2.3.1). Genes: MCMEM_0683 (A0A0E3SQ76), MCMEM_1845 (A0A0E3ST41)
  O-phospho-L-homoserine + H2O = L-threonine + phosphate [RHEA:10840]

Not placed at a step:
Other members. Genes: MCMEM_1589 (A0A0E3SSY2)
